Protein modification > S-glutathionylation
Populus trichocarpa, MapMan bin assignment (PLAZA 5.0)

Identifier: 18.8
Parent bin: Protein modification
Child terms with annotated genes: Protein modification > S-glutathionylation > glutaredoxin (29)

Protein modification > S-glutathionylation > glutaredoxin (29):
LOC112325098, LOC18101857, LOC18101861, LOC18103077, LOC18106817, LOC18111301, LOC18111302, LOC18111306, LOC18111308, LOC18111312, LOC7456256, LOC7456899, LOC7457752, LOC7457962, LOC7457963, LOC7457964, LOC7457966, LOC7459528, LOC7460570, LOC7462249, LOC7470247, LOC7475965, LOC7484039, LOC7491319, LOC7491320,
LOC7491720, LOC7495519, LOC7496554, LOC7496831
